One subsystem of AGORA2 Trabulsiella guamensis ATCC 49490, a genome-scale metabolic model of Trabulsiella guamensis ATCC 49490, version 2.01: 26 reactions and 37 genes.

1. aldehyde dehydrogenase (aminoacetaldehyde, nad[c]), EC 1.2.1.3
   Aminoacetaldehyde + Water + Nicotinamide adenine dinucleotide <-> Glycine + 2 proton + Nicotinamide adenine dinucleotide - reduced  (cytosol)
   Genes: g.244739.CDS.4402

2. 2-Oxogluterate synthase, EC 1.2.4.2, 1.8.1.4, 2.3.1.61
   Carbon dioxide + Nicotinamide adenine dinucleotide - reduced + Succinyl-CoA -> 2-Oxoglutarate + Coenzyme A + Nicotinamide adenine dinucleotide  (cytosol)
   Genes: g.244739.CDS.3030 or g.244739.CDS.3519

3. alcohol dehydrogenase (glycerol), EC 1.1.1.1
   D-Glyceraldehyde + proton + Nicotinamide adenine dinucleotide - reduced <-> Glycerol + Nicotinamide adenine dinucleotide  (cytosol)
   Genes: g.244739.CDS.620 or g.244739.CDS.4048 or g.244739.CDS.170 or g.244739.CDS.3640

4. Lactaldehyde Dehydrogenase, EC 1.2.1.22
   Water + (S)-lactaldehyde + Nicotinamide adenine dinucleotide -> 2 proton + L-lactate + Nicotinamide adenine dinucleotide - reduced  (cytosol)
   Genes: g.244739.CDS.3625 or g.244739.CDS.4193

5. S lactate acetaldehyde lyase formate forming
   L-lactate -> Acetaldehyde + Formate  (cytosol)
   Genes: g.244739.CDS.1513

6. acetaldehyde dehydrogenase (acetylating), EC 1.2.1.10
   Acetaldehyde + Coenzyme A + Nicotinamide adenine dinucleotide <-> Acetyl-CoA + proton + Nicotinamide adenine dinucleotide - reduced  (cytosol)
   Genes: g.244739.CDS.620

7. Acetyl-CoA:carbon-dioxide ligase (ADP-forming), EC 6.4.1.2
   Acetyl-CoA + Carboxybiotin-carboxyl-carrier protein -> Holocarboxylase (biotin covalent bound to Lys residue of apoC) + Malonyl-CoA  (cytosol)
   Genes: g.244739.CDS.1839 and g.244739.CDS.2607

8. Pyruvate-flavodoxin oxidoreductase (EC 1.2.7.-), EC 1.2.7.1
   Acetyl-CoA + Carbon dioxide + Reduced ferredoxin <-> Coenzyme A + Oxidized ferredoxin + proton + Pyruvate  (cytosol)
   Genes: g.244739.CDS.647

9. D-Lactate Dehydrogenase, EC 1.1.1.28
   D-lactate + Nicotinamide adenine dinucleotide <-> proton + Nicotinamide adenine dinucleotide - reduced + Pyruvate  (cytosol)
   Genes: (g.244739.CDS.1099 or g.244739.CDS.718) or (g.244739.CDS.1099 or g.244739.CDS.718)

10. pyruvate formate lyase, EC 2.3.1.54
   Coenzyme A + Pyruvate -> Acetyl-CoA + Formate  (cytosol)
   Genes: (g.244739.CDS.984 or g.244739.CDS.3845 or g.244739.CDS.1491 or g.244739.CDS.2768) or (g.244739.CDS.1074 or g.244739.CDS.3791)

11. phosphotransacetylase, EC 2.3.1.8
   Acetyl-CoA + hydrogenphosphate <-> Acetyl phosphate + Coenzyme A  (cytosol)
   Genes: g.244739.CDS.2009

12. acetate kinase, EC 2.7.2.1
   Acetate + ATP <-> Acetyl phosphate + ADP  (cytosol)
   Genes: (g.244739.CDS.2718 or g.244739.CDS.1872) or g.244739.CDS.1872

13. acylphosphatase (2), EC 3.6.1.7
   Acetyl phosphate + Water -> Acetate + proton + hydrogenphosphate  (cytosol)
   Genes: g.244739.CDS.1831

14. Pyrophosphate:acetate phosphotransferase
   Acetate + Diphosphate -> Acetyl phosphate + hydrogenphosphate  (cytosol)
   Genes: g.244739.CDS.1382 or g.244739.CDS.3964 or g.244739.CDS.2520 or g.244739.CDS.2684

15. pyruvate oxidase, EC 1.2.2.2
   Water + Pyruvate + Ubiquinone-8 -> Acetate + Carbon dioxide + Ubiquinol-8  (cytosol)
   Genes: g.244739.CDS.1112

16. pyruvate decarboxylase, EC 4.1.1.1
   proton + Pyruvate -> Acetaldehyde + Carbon dioxide  (cytosol)
   Genes: g.244739.CDS.2176 or g.244739.CDS.2176

17. L-Lactate dehydrogenase, irreversible
   2 Ferricytochrome c + L-lactate -> 2 Ferrocytochrome C + 2 proton + Pyruvate  (cytosol)
   Genes: g.244739.CDS.3163

18. L-Lactate dehydrogenase (ubiquinone), EC 1.1.2.3
   L-lactate + Ubiquinone-8 -> Pyruvate + Ubiquinol-8  (cytosol)
   Genes: g.244739.CDS.3163

19. L-Lactate dehydrogenase (menaquinone), EC 1.1.2.3
   L-lactate + Menaquinone 8 -> Menaquinol 8 + Pyruvate  (cytosol)
   Genes: g.244739.CDS.3163

20. Malic Enzyme (NADP), EC 1.1.1.40
   L-malate + Nicotinamide adenine dinucleotide phosphate -> Carbon dioxide + Nicotinamide adenine dinucleotide phosphate - reduced + Pyruvate  (cytosol)
   Genes: g.244739.CDS.2029

21. Methylglyoxal Synthase, EC 4.2.3.3
   Dihydroxyacetone phosphate -> methylglyoxal + hydrogenphosphate  (cytosol)
   Genes: g.244739.CDS.1192

22. Lactoylglutathione Lyase, EC 4.4.1.5
   Reduced glutathione + methylglyoxal -> (R)-S-lactoylglutathionate(1-)  (cytosol)
   Genes: g.244739.CDS.476

23. Hydroxyacylglutathione Hydrolase, EC 3.1.2.6
   Water + (R)-S-lactoylglutathionate(1-) -> Reduced glutathione + proton + D-lactate  (cytosol)
   Genes: g.244739.CDS.952

24. D-Lactate dehydrogenase irreversible, EC 1.1.2.4, 1.1.2.5
   2 Ferricytochrome c + D-lactate -> 2 Ferrocytochrome C + 2 proton + Pyruvate  (cytosol)
   Genes: g.244739.CDS.718 or g.244739.CDS.1099

25. D-lactate dehydrogenase, EC 1.1.2.4
   D-lactate + Ubiquinone-8 -> Pyruvate + Ubiquinol-8  (cytosol)
   Genes: g.244739.CDS.718 or g.244739.CDS.1099

26. phosphoenolpyruvate carboxylase, EC 4.1.1.31
   Carbon dioxide + Water + Phosphoenolpyruvate -> proton + Oxaloacetate + hydrogenphosphate  (cytosol)
   Genes: g.244739.CDS.3290

Genes: g.244739.CDS.4402, g.244739.CDS.620, g.244739.CDS.1839, g.244739.CDS.2607, g.244739.CDS.2718, g.244739.CDS.1872, g.244739.CDS.1831, g.244739.CDS.3030, g.244739.CDS.3519, g.244739.CDS.4048, g.244739.CDS.170, g.244739.CDS.3640, g.244739.CDS.718, g.244739.CDS.1099, g.244739.CDS.952, g.244739.CDS.1513, g.244739.CDS.3625, g.244739.CDS.4193, g.244739.CDS.476, g.244739.CDS.3163, g.244739.CDS.2029, g.244739.CDS.1192, g.244739.CDS.984, g.244739.CDS.3845, g.244739.CDS.1491, g.244739.CDS.2768, g.244739.CDS.1074, g.244739.CDS.3791, g.244739.CDS.647, g.244739.CDS.1112, g.244739.CDS.3290, g.244739.CDS.1382, g.244739.CDS.3964, g.244739.CDS.2520, g.244739.CDS.2684, g.244739.CDS.2009, g.244739.CDS.2176

Subsystem: Pyruvate metabolism